Organism: Jonesia denitrificans DSM 20603, genome GCF_000024065.1 (Actinomycetota); 9 of 11 orthologous groups of one pathway present.

- PrsA, Phosphoribosylpyrophosphate synthetase (COG0462; EC 2.7.6.1): JDEN_RS09780 (WP_226926648.1, 323 aa)
  D-ribose 5-phosphate + ATP = 5-phospho-alpha-D-ribose 1-diphosphate + AMP + H(+)
- HisG, ATP phosphoribosyltransferase (COG0040; EC 2.4.2.17): JDEN_RS06595 (WP_015771593.1, 282 aa)
  1-(5-phospho-beta-D-ribosyl)-ATP + diphosphate = 5-phospho-alpha-D-ribose 1-diphosphate + ATP
- HisI2, Phosphoribosyl-ATP pyrophosphohydrolase (COG0140; EC 3.6.1.31): JDEN_RS06600 (WP_015771594.1, 87 aa)
  1-(5-phospho-beta-D-ribosyl)-ATP + H2O = 1-(5-phospho-beta-D-ribosyl)-5'-AMP + diphosphate + H(+)
- HisI1, Phosphoribosyl-AMP cyclohydrolase (COG0139; EC 3.5.4.19): JDEN_RS06105 (WP_015771495.1, 126 aa)
  1-(5-phospho-beta-D-ribosyl)-5'-AMP + H2O = 1-(5-phospho-beta-D-ribosyl)-5-[(5-phospho-beta-D-ribosylamino)methylideneamino]imidazole-4-carboxamide
- HisA, Phosphoribosylformimino-5-aminoimidazole carboxamide ribonucleotide (ProFAR) isomerase (COG0106; EC 5.3.1.16): JDEN_RS05495 (WP_015771380.1, 243 aa)
  1-(5-phospho-beta-D-ribosyl)-5-[(5-phospho-beta-D-ribosylamino)methylideneamino]imidazole-4-carboxamide = 5-[(5-phospho-1-deoxy-D-ribulos-1-ylimino)methylamino]-1-(5-phospho-beta-D-ribosyl)imidazole-4-carboxamide
- HisF, Imidazole glycerol-phosphate, synthase subunit (COG0107; EC 4.3.2.10): JDEN_RS06090 (WP_015771492.1, 257 aa)
  5-[(5-phospho-1-deoxy-D-ribulos-1-ylimino)methylamino]-1-(5-phospho-beta-D-ribosyl)imidazole-4-carboxamide + L-glutamine = D-erythro-1-(imidazol-4-yl)glycerol 3-phosphate + 5-amino-1-(5-phospho-beta-D-ribosyl)imidazole-4-carboxamide + L-glutamate + H(+)
- HisH, Imidazole glycerol-phosphate synthase, glutamine amidotransferase subunit (COG0118; EC 4.3.2.10): JDEN_RS05490 (WP_015771379.1, 215 aa)
  5-[(5-phospho-1-deoxy-D-ribulos-1-ylimino)methylamino]-1-(5-phospho-beta-D-ribosyl)imidazole-4-carboxamide + L-glutamine = D-erythro-1-(imidazol-4-yl)glycerol 3-phosphate + 5-amino-1-(5-phospho-beta-D-ribosyl)imidazole-4-carboxamide + L-glutamate + H(+)
- HisB2, Imidazole glycerol-phosphate dehydratase (COG0131; EC 4.2.1.19): JDEN_RS05480 (WP_015771377.1, 203 aa)
  D-erythro-1-(imidazol-4-yl)glycerol 3-phosphate = 3-(imidazol-4-yl)-2-oxopropyl phosphate + H2O
- HisD, Histidinol dehydrogenase (COG0141; EC 1.1.1.23): JDEN_RS05460 (WP_041287836.1, 442 aa)
  L-histidinol + 2 NAD(+) + H2O = L-histidine + 2 NADH + 3 H(+)
Not found in this genome: HisB1/GmhB (COG0241), HIS2 (COG1387)

Pathway or system: Histidine biosynthesis.
